LPS lipid A biosynthesis in Roseivirga pacifica

Class: Bacterial outer membrane biogenesis. Proteins placed by automatic annotation (unreviewed entries).

Member: UDP-3-O-(3-hydroxymyristoyl)glucosamine N-acyltransferase (EC 2.3.1.191). Genes: lpxD (SAMN05216290_1766, A0A1I0P6G4)
  a UDP-3-O-[(3R)-3-hydroxyacyl]-alpha-D-glucosamine + a (3R)-hydroxyacyl-[ACP] = a UDP-2-N,3-O-bis[(3R)-3-hydroxyacyl]-alpha-D-glucosamine + holo-[ACP] + H(+) [RHEA:53836]
